A KEGG organism pathway
Organism: Marvinbryantia formatexigens (Prokaryotes > Bacteria > Clostridia > Marvinbryantia)
Projected from a reference pathway through KEGG orthologs, so not all of it need apply to this organism.
Only part of this genome's gene assignments is listed here.

[Reactions]
- Glycerol => sn-Glycerol 3-phosphate. ATP + Glycerol <=> ADP + sn-Glycerol 3-phosphate (R00847, EC 2.7.1.30). Catalysed by glycerol kinase: glpK (NQ534_11395).
- Acyl phosphate + sn-Glycerol 3-phosphate => 1-Acyl-sn-glycerol 3-phosphate. Acyl phosphate + sn-Glycerol 3-phosphate <=> 1-Acyl-sn-glycerol 3-phosphate + Orthophosphate (R12241, EC 2.3.1.275). Catalysed by acyl phosphate:glycerol-3-phosphate acyltransferase: plsY (NQ534_19100).
- Digalactosyl-diacylglycerol => 1,2-Diacyl-3-beta-D-galactosyl-sn-glycerol. Digalactosyl-diacylglycerol + H2O <=> 1,2-Diacyl-3-beta-D-galactosyl-sn-glycerol + D-Galactose (R04470, EC 3.2.1.22). Catalysed by alpha-galactosidase: NQ534_14495; alpha-galactosidase: NQ534_10920, NQ534_12245.
- D-Glyceraldehyde <=> D-Glycerate. D-Glyceraldehyde + NAD+ + H2O <=> D-Glycerate + NADH + H+ (R01752, EC 1.2.1.3). Catalysed by aldehyde dehydrogenase (NAD+): NQ534_18960.
- D-Glycerate => 2-Phospho-D-glycerate. D-Glycerate + ATP <=> 2-Phospho-D-glycerate + ADP (R08572, EC 2.7.1.165). Catalysed by glycerate 2-kinase: NQ534_13845.
- Acyl-[acyl-carrier protein] => Acyl phosphate. Acyl-[acyl-carrier protein] + Orthophosphate <=> Acyl phosphate + Acyl-carrier protein (R12240, EC 2.3.1.274). Catalysed by phosphate acyltransferase: plsX (NQ534_18990).

Name of this pathway: Glycerolipid metabolism - Marvinbryantia formatexigens
KEGG pathway mfor00561
Class: Metabolism > Lipid metabolism
